One subsystem of AGORA2 Butyricimonas synergistica DSM 23225, a genome-scale metabolic model of Butyricimonas synergistica DSM 23225, version 2.01: 4 reactions and 3 genes.

- 4-Aminobutanal + H2O + NAD+ → 4-Aminobutanoate + 2 H+ + NADH in the cytosol. Aminobutyraldehyde Dehydrogenase (EC 1.2.1.-, 1.2.1.19, 1.2.1.3), encoded by g.29568.CDS.1626 or g.29568.CDS.3146.
- 4-Aminobutanal + H2O + NADP+ ⇌ 4-Aminobutanoate + 2 H+ + NADPH in the cytosol. 4-Aminobutyraldehyde:nad[c]+ oxidoreductase (EC 1.2.1.3), encoded by g.29568.CDS.1626.
- L-aspartate + H+ → beta-alanine + CO2 in the cytosol. Aspartate 1-Decarboxylase (EC 4.1.1.11, 4.1.1.15), encoded by 1121129.3.2103.peg.
- beta-Aminopropion aldehyde + H2O + NAD+ → beta-alanine + 2 H+ + NADH in the cytosol. Beta-Aminopropion Aldehyde:NAD+ Oxidoreductase, encoded by g.29568.CDS.1626.

Genes: g.29568.CDS.1626, g.29568.CDS.3146, 1121129.3.2103.peg

Subsystem: Beta-alanine metabolism